Cysteine and methionine metabolism - Borrelia chilensis
KEGG pathway bchi00270
Organism: Borrelia chilensis (Prokaryotes > Bacteria > Spirochaetota > Borreliella)
Genes are placed on KEGG's reference pathway by orthology. The organism may not use every step.
Class: Metabolism > Amino acid metabolism

Cysteine and methionine are sulfur-containing amino acids. Cysteine is synthesized from serine through different pathways in different organism groups. In bacteria and plants, cysteine is converted from serine (via acetylserine) by transfer of hydrogen sulfide. In animals, methionine-derived homocysteine is used as sulfur source and its condensation product with serine (cystathionine) is converted to cysteine. Cysteine is metabolized to pyruvate in multiple routes. Methionine is an essential amino acid, which animals cannot synthesize. In bacteria and plants, methionine is synthesized from aspartate. S-Adenosylmethionine (SAM), synthesized from methionine and ATP, is a methyl group donor in many important transfer reactions including DNA methylation for regulation of gene expression. SAM may also be used to regenerate methionine in the methionine salvage pathway.

Cysteine biosynthesis, methionine => cysteine (module M00609, partly present):
1. L-Methionine => S-Adenosyl-L-methionine. Orthophosphate + Diphosphate + S-Adenosyl-L-methionine <=> ATP + L-Methionine + H2O (R00177, EC 2.5.1.6). Catalysed by S-adenosylmethionine synthetase: OY14_01840.
2. S-Adenosyl-L-methionine => S-Adenosyl-L-homocysteine. Reaction R10404. No gene is listed for this step.
3. S-Adenosyl-L-homocysteine => S-Ribosyl-L-homocysteine. S-Adenosyl-L-homocysteine + H2O <=> S-Ribosyl-L-homocysteine + Adenine (R00194, EC 3.2.2.9). Catalysed by adenosylhomocysteine nucleosidase: OY14_01835, OY14_02915.
4. S-Ribosyl-L-homocysteine => L-Homocysteine. S-Ribosyl-L-homocysteine <=> (S)-4,5-Dihydroxypentane-2,3-dione + L-Homocysteine (R01291, EC 4.4.1.21). Catalysed by S-ribosylhomocysteine lyase: OY14_01845.
5. L-Homocysteine => L-Cystathionine. Reaction R10305. No gene is listed for this step.
6. L-Cystathionine <=> L-Cysteine. Reaction R01001. No gene is listed for this step.

Further reactions:
  5'-Methylthioadenosine => 5-Methylthio-D-ribose. 5'-Methylthioadenosine + H2O <=> Adenine + 5-Methylthio-D-ribose (R01401, EC 3.2.2.9). Catalysed by adenosylhomocysteine nucleosidase: OY14_01835, OY14_02915.
  5'-Methylthioadenosine => S-Methyl-5-thio-D-ribose 1-phosphate. 5'-Methylthioadenosine + Orthophosphate <=> Adenine + S-Methyl-5-thio-D-ribose 1-phosphate (R01402, EC 2.4.2.28). Catalysed by purine-nucleoside/S-methyl-5'-thioadenosine phosphorylase / adenosine deaminase: OY14_02330.
  Mercaptopyruvate => 3-Mercaptolactate. 3-Mercaptolactate + NAD+ <=> Mercaptopyruvate + NADH + H+ (R03104, EC 1.1.1.27). Catalysed by L-lactate dehydrogenase: ldh (OY14_00420).
